# Cellular respiration > pyruvate oxidation > mitochondrial pyruvate dehydrogenase complex > dihydrolipoamide dehydrogenase component E3

Organism: Manihot esculenta
Source: MapMan bin assignment (MapMan store resource 540)

Genes assigned to this bin (1):
- LOC110612238 (dihydrolipoyl dehydrogenase 1, mitochondrial)

Identifier: 2.2.1.3
Parent bin: Cellular respiration > pyruvate oxidation > mitochondrial pyruvate dehydrogenase complex
